Polycystic kidney disease pathway
Organism: Gallus gallus. WikiPathways WP2571.
This pathway was inferred from Homo sapiens pathway WP2571.gpml (WP2571_r140713) with a 89.0% conversion rate.
Classified as: kidney disease pathway; signaling pathway; kidney cell; polycystic kidney disease

A putative PKD pathway proposed in Torres 2009 (Figure 2), showing up or down regulated genes.


V2R antagonists from Wikipedia.

How the pathway is wired:
- (EGF, IGF-I, VEGFB) binds (KDR, FLT1, ERBB2, IGF1R)
- (KDR, FLT1, ERBB2, IGF1R) leads to (N-RAS, KRAS, H-RAS)
- (N-RAS, KRAS, H-RAS) leads to BRAF
- BRAF leads to MAP2K2
- MAP2K2 leads to ERK1
- ERK1 leads to TNF [nucleus]
- ERK1 leads to RPS6KA1
- ERK1 inhibits (TSC2, TSC1)
- TNF [nucleus] -> TNF [nucleus] (transcription/translation)
- RPS6KA1 leads to TNF [nucleus]
- RPS6KA1 inhibits (TSC2, TSC1)
- (TSC2, TSC1) inhibits RHEB
- RHEB leads to MTOR
- MTOR leads to [Protein synthesis]
- [Protein synthesis] leads to CCND1 [nucleus]
- CFTR inhibitors inhibits CFTR
- Ca²⁺ -- Ca²⁺ [ER] (stimulated by PKD1:PKD2 complex)
- TKIs inhibits (KDR, FLT1, ERBB2, IGF1R)
- TNF antagonist inhibits TNF
- TNF leads to IKBKB
- IKBKB inhibits (TSC2, TSC1)
- Triptolide leads to PKD2 [ER]
- PKD2 [ER] leads to Ca²⁺
- Ca²⁺ leads to PDE1A
- Ca²⁺ inhibits ADCY6
- KCa3.1 inhibitors inhibits KCNN4
- PKA stimulates CFTR
- Ca²⁺ -- Ca²⁺ [ER] (stimulated by SOC:PKD1:2xPKD2 complex)
- Ca²⁺ [ER] -- Ca²⁺ [ER]
- Ca²⁺ [ER] -- Ca²⁺ (stimulated by PKD2 [ER])
- Ca²⁺ [ER] -- Ca²⁺
- Src inhibitors inhibits SRC
- SRC leads to (N-RAS, KRAS, H-RAS)
- PKA leads to SRC
- (Cl⁻, Na⁺, K⁺) leads to (Na⁺, Cl⁻, K⁺) (catalysed by SLC12A2)
- (Na⁺, Cl⁻, K⁺) leads to (Na⁺, K⁺) (catalysed by Na+/K+-ATPase)
- K⁺ -- K⁺ (catalysed by KCNN4)
- Cl⁻ -- Cl⁻ (catalysed by CFTR)
- MEK inhibitors inhibits MAP2K2
- CTNNB1 leads to CCND1 [nucleus]
- CTNNB1 leads to Proteasome (promoted by GSK3B)
- ATP leads to cAMP (catalysed by ADCY6)
- cAMP leads to AMP
- cAMP leads to PKA
- Metformin leads to AMPK (PRKAA1, PRKAA2, PRKAB1, PRKAB2, PRKAG1, PRKAG2, PRKAG3)
- AMPK (PRKAA1, PRKAA2, PRKAB1, PRKAB2, PRKAG1, PRKAG2, PRKAG3) leads to (TSC2, TSC1)
- PLCG2 leads to IP3
- ATP leads to ADP (catalysed by Na+/K+-ATPase)
- ADP leads to AMP
- AMP leads to AMPK (PRKAA1, PRKAA2, PRKAB1, PRKAB2, PRKAG1, PRKAG2, PRKAG3) (with STK11)
- mTOR inhibitors inhibits MTOR
- Somatostatin binds SSTR2
- Vasopressin binds V2R (AVPR2C)
- CDK inhibitors inhibits CCND1 [nucleus]
- V2RA (Mozavaptan, lixivaptan, Satavaptan, Tolvaptan) inhibits V2R (AVPR2C)
- SFRP4 leads to (WNT1, WNT2, WNT2B, WNT3, WNT3A, WNT4, WNT5A, WNT5B, WNT6, WNT7B, WNT8A, WNT8B, WNT9A, WNT9B, WNT10A, WNT10B, WNT11, WNT16, WNT7A)
- SFRP4 inhibits (WNT1, WNT2, WNT2B, WNT3, WNT3A, WNT4, WNT5A, WNT5B, WNT6, WNT7B, WNT8A, WNT8B, WNT9A, WNT9B, WNT10A, WNT10B, WNT11, WNT16, WNT7A)
- (WNT1, WNT2, WNT2B, WNT3, WNT3A, WNT4, WNT5A, WNT5B, WNT6, WNT7B, WNT8A, WNT8B, WNT9A, WNT9B, WNT10A, WNT10B, WNT11, WNT16, WNT7A) modifies (FZD1, FZD2, FZD3, FZD4, FZD5, FZD6, FZD7, FZD8, FZD9, FZD10)
- (FZD1, FZD2, FZD3, FZD4, FZD5, FZD6, FZD7, FZD8, FZD9, FZD10) leads to (DVL1, DVL2, DVL3)
- (DVL1, DVL2, DVL3) inhibits GSK3B
- GSK3B leads to (TSC2, TSC1)

Also drawn, without a connecting line: GNAI1; GNAI2; GNAS; GNAI3

Members (80): FZD1, FZD2, FZD3, FZD4, FZD5, FZD6, FZD7, FZD8, FZD9, FZD10, WNT1, WNT2, WNT2B, WNT3, WNT3A, WNT4, WNT5A, WNT5B, WNT6, WNT7B, WNT8A, WNT8B, WNT9A, WNT9B, WNT10A, WNT11, WNT16, N-RAS, WNT7A, KRAS, CCND1, IKBKB, PKD1, MTOR, H-RAS, DVL1, PRKAA1, KDR, RHEB, TSC2, RPS6KA1, TSC1, MAP2K2, GSK3B, PDE1A, ADCY6, PKA, BRAF, SRC, PKD2, PLCG2, EGF, IGF-I, CFTR, SSTR2, AVPR2C, GNAS, SFRP4, STK11, FOS, JUN, MYC, SLC12A2, CTNNB1, DVL2, DVL3, GNAI1, GNAI2, GNAI3, GNA11, GNAQ, FLT1, ERBB2, IGF1R, PRKAA2, PRKAB1, PRKAB2, PRKAG1, PRKAG2, PRKAG3

Compounds: mTOR inhibitors, K⁺ (CHEBI:29103), Mozavaptan (CHEBI:135694), Cl⁻ (CHEBI:17996), Na⁺ (CHEBI:29101), lixivaptan (Wikidata Q6659958), AMP (CHEBI:16027), Ca²⁺ (CHEBI:29108), cAMP (CHEBI:17489), Metformin (CHEBI:6801), IP3 (CHEBI:16595), Triptolide (CHEBI:9747), Somatostatin (HMDB0013072), Vasopressin (HMDB0001980), ADP (CHEBI:16761), ATP (CHEBI:15422), Satavaptan (Wikidata Q7425965), Tolvaptan (CHEBI:32246), TNF antagonist, CFTR inhibitors, KCa3.1 inhibitors, Src inhibitors, MEK inhibitors, CDK inhibitors (CHEBI:82665), TKIs

Linked pathways: Protein synthesis
Diagram labels: Nucleus
Notes on components:
- PKD1: Also known as PKD1.
- PKD2: Also known as PKD2.
References:
- Growth hormone synthesis, secretion and action https://www.genome.jp/pathway/hsa04935. URL https://www.genome.jp/pathway/hsa04935
- Torres VE et al. (2009) Autosomal dominant polycystic kidney disease: the last 3 years. Kidney Int. PMID 19455193